One subsystem of EMBL GEMs Methylomicrobium buryatense 5G, a genome-scale metabolic model of Methylomicrobium buryatense 5G: 5 reactions.
The model file names no subsystems; reactions are grouped by the subsystem or pathway that their identifiers have in BiGG, VMH, KEGG or MetaCyc, so a group may be only a fragment of its pathway.

1. FAO10
   ATP + 9 Coenzyme A + 7 Flavin adenine dinucleotide oxidized + 8 H2O + 8 Nicotinamide adenine dinucleotide + Octadecenoate (n-C18:1) => 9 Acetyl-CoA + AMP + 7 Flavin adenine dinucleotide reduced + 8 H+ + 8 Nicotinamide adenine dinucleotide - reduced + Diphosphate  (cytosol)

2. FAO11
   ATP + 8 Coenzyme A + 6 Flavin adenine dinucleotide oxidized + 7 H2O + Hexadecenoate (n-C16:1) + 7 Nicotinamide adenine dinucleotide => 8 Acetyl-CoA + AMP + 6 Flavin adenine dinucleotide reduced + 7 H+ + 7 Nicotinamide adenine dinucleotide - reduced + Diphosphate  (cytosol)

3. PLIPA1E160, EC 3.1.1.32
   H2O + Phosphatidylethanolamine (dihexadecanoyl, n-C16:0) => 2-Acyl-sn-glycero-3-phosphoethanolamine (n-C16:0) + H+ + Hexadecanoate (n-C16:0)  (cytosol)

4. PLIPA1E180, EC 3.1.1.32
   H2O + Phosphatidylethanolamine (dioctadecanoyl, n-C18:0) => 2-Acyl-sn-glycero-3-phosphoethanolamine (n-C18:0) + H+ + Octadecanoate (n-C18:0)  (cytosol)

5. Fatty acid oxidation (octadecanoate)
   ATP + 9 Coenzyme A + 8 Flavin adenine dinucleotide oxidized + 8 H2O + 8 Nicotinamide adenine dinucleotide + Octadecanoate (n-C18:0) => 9 Acetyl-CoA + AMP + 8 Flavin adenine dinucleotide reduced + 8 H+ + 8 Nicotinamide adenine dinucleotide - reduced + Diphosphate  (cytosol)

Subsystem: Fatty Acid Metabolism